DTTP biosynthesis in Burkholderia plantarii

Class: Pyrimidine metabolism. Proteins placed by automatic annotation (unreviewed entries).

Member: thymidylate synthase (EC 2.1.1.45). Genes: thyA (BGL_1c09530, A0A0B6RJI9)
  dUMP + (6R)-5,10-methylene-5,6,7,8-tetrahydrofolate = 7,8-dihydrofolate + dTMP [RHEA:12104]
